A KEGG organism pathway
Organism: Vagococcus hydrophili (Prokaryotes > Bacteria > Bacilli > Vagococcus)
The steps and any description are KEGG's general ones. This genome's genes are matched to them by orthology.

Genes
* G7082_10335: peptidylprolyl isomerase [K03767; EC 5.2.1.8]

The pathway described above: Viral life cycle - HIV-1 - Vagococcus hydrophili
KEGG pathway vhy03250
Class: Genetic Information Processing > Information processing in viruses
